Pathway: C5-Branched dibasic acid metabolism - Raphanus sativus (radish)
KEGG pathway rsz00660
Organism: Raphanus sativus (radish) (Eukaryotes > Plants > Eudicots > Mustard family)
Derived from the reference map by orthology, which does not show that the pathway is active here.
Class: Metabolism > Carbohydrate metabolism

[Isoleucine biosynthesis, pyruvate => 2-oxobutanoate (module M00535, partly present)]
(1) Pyruvate => (R)-2-Methylmalate. Reaction R07399. No gene is listed for this step.
(2) (R)-2-Methylmalate <=> 2-Methylmaleate. (R)-2-Methylmalate <=> 2-Methylmaleate + H2O (R03896, EC 4.2.1.35). Catalysed by 3-isopropylmalate/(R)-2-methylmalate dehydratase large subunit: 108822883; 3-isopropylmalate/(R)-2-methylmalate dehydratase small subunit: 108806226, 108843968.
(3) 2-Methylmaleate <=> D-erythro-3-Methylmalate. 2-Methylmaleate + H2O <=> D-erythro-3-Methylmalate (R03898, EC 4.2.1.35). Catalysed by 3-isopropylmalate/(R)-2-methylmalate dehydratase large subunit: 108822883; 3-isopropylmalate/(R)-2-methylmalate dehydratase small subunit: 108806226, 108843968.
(4) D-erythro-3-Methylmalate <=> 2-Oxobutanoate. 2-Oxobutanoate + CO2 + NADH + H+ <=> D-erythro-3-Methylmalate + NAD+ (R00994, EC 1.1.1.85). Catalysed by 3-isopropylmalate dehydrogenase: 108827809, 108839831, 108841948, 108842260.

[Further reactions]
* Pyruvate => (S)-2-Acetolactate. (S)-2-Acetolactate + CO2 <=> 2 Pyruvate (R00226, EC 2.2.1.6). Catalysed by acetolactate synthase I/II/III large subunit: 108833498, 108842604; acetolactate synthase I/III small subunit: 108806213, 108839625, 108843884, 108854208.
